# Biosynthesis of various plant secondary metabolites - Thermococcus argininiproducens
KEGG pathway thei00999
Organism: Thermococcus argininiproducens (Prokaryotes > Archaea > Methanobacteriota > Thermococcus)
The steps and any description are KEGG's general ones. This genome's genes are matched to them by orthology.
Class: Metabolism > Biosynthesis of other secondary metabolites

Reactions
- L-Methionine => S-Adenosyl-L-methionine. Orthophosphate + Diphosphate + S-Adenosyl-L-methionine <=> ATP + L-Methionine + H2O (R00177, EC 2.5.1.6). Catalysed by S-adenosylmethionine synthetase: K1720_08060.
- cis-beta-D-Glucosyl-2-hydroxycinnamate => cis-2-Hydroxycinnamate. cis-beta-D-Glucosyl-2-hydroxycinnamate + H2O <=> cis-2-Hydroxycinnamate + D-Glucose (R04998, EC 3.2.1.21). Catalysed by beta-glucosidase: K1720_06000.
